Riboflavin biosynthesis in Hymenobacter polaris

Class: Cofactor biosynthesis. Proteins placed by automatic annotation (unreviewed entries).

Sub-pathway: 2-hydroxy-3-oxobutyl phosphate from D-ribulose 5-phosphate
Step 1 of 1: 3,4-dihydroxy-2-butanone-4-phosphate synthase (EC 4.1.99.12); GTP cyclohydrolase II (EC 3.5.4.25). Genes: ribBA (HHL22_05580, A0A7Y0AC83)
  D-ribulose 5-phosphate = (2S)-2-hydroxy-3-oxobutyl phosphate + formate + H(+) [RHEA:18457]
  GTP + 4 H2O = 2,5-diamino-6-hydroxy-4-(5-phosphoribosylamino)-pyrimidine + formate + 2 phosphate + 3 H(+) [RHEA:23704]

Sub-pathway: 5-amino-6-(D-ribitylamino)uracil from GTP
Step 2 of 4: diaminohydroxyphosphoribosylaminopyrimidine deaminase (EC 3.5.4.26); 5-amino-6-(5-phosphoribosylamino)uracil reductase (EC 1.1.1.193). Genes: ribD (HHL22_12385, A0A7Y0AF23)
  2,5-diamino-6-hydroxy-4-(5-phosphoribosylamino)-pyrimidine + H2O + H(+) = 5-amino-6-(5-phospho-D-ribosylamino)uracil + NH4(+) [RHEA:21868]
  5-amino-6-(5-phospho-D-ribitylamino)uracil + NADP(+) = 5-amino-6-(5-phospho-D-ribosylamino)uracil + NADPH + H(+) [RHEA:17845]

Sub-pathway: riboflavin from 2-hydroxy-3-oxobutyl phosphate and 5-amino-6-(D-ribitylamino)uracil
Step 1 of 2: 6,7-dimethyl-8-ribityllumazine synthase (EC 2.5.1.78). Genes: ribH (HHL22_16910, A0A7Y0AGF2)
  (2S)-2-hydroxy-3-oxobutyl phosphate + 5-amino-6-(D-ribitylamino)uracil = 6,7-dimethyl-8-(1-D-ribityl)lumazine + phosphate + 2 H2O + H(+) [RHEA:26152]
